Pyrimidine metabolism in Kroppenstedtia eburnea DSM 45196
Subsystem of EMBL GEMs Kroppenstedtia eburnea DSM 45196, a genome-scale metabolic model of Kroppenstedtia eburnea DSM 45196. It holds 5 reactions and 4 genes.
The model file names no subsystems; reactions are grouped by the subsystem or pathway that their identifiers have in BiGG, VMH, KEGG or MetaCyc, so a group may be only a fragment of its pathway.

reaction | equation | compartment | EC | gene rule | PMID
DCTPD2: DCTP deaminase | CTP + H+ + H2O -> Ammonium + UTP | cytosol | 3.5.4.13 | WP_076524242.1 | -
NTP7: Nucleoside-triphosphatase (UTP) | H2O + UTP -> H+ + Phosphate + UDP | cytosol | 3.6.1.5 | WP_076523867.1 | -
PYNP1: Pyrimidine-nucleoside phosphorylase (cytosine) | Cytosine + Alpha-D-Ribose 1-phosphate -> Cytidine + Phosphate | cytosol | 2.4.2.2 | WP_009708432.1 | -
ITCY: ITP:cytidine 5'-phosphotransferase | Cytidine + ITP -> CMP + H+ + IDP | cytosol | 2.7.1.48 | WP_040388358.1 | -
URIK3: Uridine kinase (ITP:Uridine) | ITP + Uridine -> H+ + IDP + UMP | cytosol | 2.7.1.48 | WP_040388358.1 | -

Genes: WP_076524242.1, WP_040388358.1, WP_076523867.1, WP_009708432.1